Thiamine metabolism - Moraxella cuniculi
KEGG pathway mcun00730
Organism: Moraxella cuniculi (Prokaryotes > Bacteria > other Gammaproteobacteria > Moraxella)
Genes are placed on KEGG's reference pathway by orthology. The organism may not use every step.
Class: Metabolism > Metabolism of cofactors and vitamins

Thiamine biosynthesis, prokaryotes, AIR (+ DXP/tyrosine) => TMP/TPP (module M00127, partly present)
(1) Sulfur-carrier protein => Adenylyl-[sulfur-carrier protein]. Reaction R07459. No gene is listed for this step.
(2) Adenylyl-[sulfur-carrier protein] => Thiocarboxy-[sulfur-carrier protein]. [Enzyme]-S-sulfanylcysteine + Adenylyl-[sulfur-carrier protein] + Reduced acceptor <=> AMP + Thiocarboxy-[sulfur-carrier protein] + [Enzyme]-cysteine + Acceptor (R07461, EC 2.8.1.4). Catalysed by tRNA uracil 4-sulfurtransferase: thiI (NCTC10297_01397).
(3) New starting compound: L-Tyrosine => Iminoglycine. Reaction R10246. No gene is listed for this step.
(4) 1-Deoxy-D-xylulose 5-phosphate + Iminoglycine + Thiocarboxy-[sulfur-carrier protein] => 2-[(2R,5Z)-2-Carboxy-4-methylthiazol-5(2H)-ylidene]ethyl phosphate. 1-Deoxy-D-xylulose 5-phosphate + Iminoglycine + Thiocarboxy-[sulfur-carrier protein] <=> 2-[(2R,5Z)-2-Carboxy-4-methylthiazol-5(2H)-ylidene]ethyl phosphate + Sulfur-carrier protein + 2 H2O (R10247, EC 2.8.1.10). Catalysed by thiazole synthase: thiG (NCTC10297_01901).
(5) 2-[(2R,5Z)-2-Carboxy-4-methylthiazol-5(2H)-ylidene]ethyl phosphate => 2-(2-Carboxy-4-methylthiazol-5-yl)ethyl phosphate. Reaction R09977. No gene is listed for this step.
(6) New starting compound: Aminoimidazole ribotide => 4-Amino-2-methyl-5-(phosphooxymethyl)pyrimidine. Aminoimidazole ribotide + S-Adenosyl-L-methionine <=> 4-Amino-2-methyl-5-(phosphooxymethyl)pyrimidine + 5'-Deoxyadenosine + L-Methionine + Formate + CO (R03472, EC 4.1.99.17). Catalysed by phosphomethylpyrimidine synthase: thiC (NCTC10297_00492).
(7) 4-Amino-2-methyl-5-(phosphooxymethyl)pyrimidine => 4-Amino-5-hydroxymethyl-2-methylpyrimidine diphosphate. ATP + 4-Amino-2-methyl-5-(phosphooxymethyl)pyrimidine <=> ADP + 4-Amino-5-hydroxymethyl-2-methylpyrimidine diphosphate (R04509, EC 2.7.4.7). Catalysed by hydroxymethylpyrimidine/phosphomethylpyrimidine kinase: thiD (NCTC10297_00203).
(8) 4-Amino-5-hydroxymethyl-2-methylpyrimidine diphosphate + 2-(2-Carboxy-4-methylthiazol-5-yl)ethyl phosphate => Thiamin monophosphate. 4-Amino-5-hydroxymethyl-2-methylpyrimidine diphosphate + 2-(2-Carboxy-4-methylthiazol-5-yl)ethyl phosphate <=> Thiamin monophosphate + Diphosphate + CO2 (R10712, EC 2.5.1.3). Catalysed by thiamine-phosphate pyrophosphorylase: thiE (NCTC10297_01404).
(9) Thiamin monophosphate => Thiamin diphosphate. ATP + Thiamin monophosphate <=> ADP + Thiamin diphosphate (R00617, EC 2.7.4.16). Catalysed by thiamine-monophosphate kinase: thiL (NCTC10297_00354).

Thiamine salvage pathway, HMP/HET => TMP (module M00899, partly present)
(1) 5-(2-Hydroxyethyl)-4-methylthiazole => 4-Methyl-5-(2-phosphooxyethyl)thiazole. Reaction R04448. No gene is listed for this step.
(2) New starting compound: 4-Amino-5-hydroxymethyl-2-methylpyrimidine => 4-Amino-2-methyl-5-(phosphooxymethyl)pyrimidine. ATP + 4-Amino-5-hydroxymethyl-2-methylpyrimidine <=> ADP + 4-Amino-2-methyl-5-(phosphooxymethyl)pyrimidine (R03471, EC 2.7.1.49). Catalysed by hydroxymethylpyrimidine/phosphomethylpyrimidine kinase: thiD.
(3) 4-Amino-2-methyl-5-(phosphooxymethyl)pyrimidine => 4-Amino-5-hydroxymethyl-2-methylpyrimidine diphosphate. Reaction R04509 (thiD), as in step 7 of module M00127.
(4) 4-Amino-5-hydroxymethyl-2-methylpyrimidine diphosphate + 4-Methyl-5-(2-phosphooxyethyl)thiazole => Thiamin monophosphate. 4-Amino-5-hydroxymethyl-2-methylpyrimidine diphosphate + 4-Methyl-5-(2-phosphooxyethyl)thiazole <=> Diphosphate + Thiamin monophosphate (R03223, EC 2.5.1.3). Catalysed by thiamine-phosphate pyrophosphorylase: thiE.

Further reactions
  Thiamin monophosphate => Thiamine. Thiamin monophosphate + H2O <=> Thiamine + Orthophosphate (R02135, EC 3.1.3.1, 3.1.3.100). Catalysed by alkaline phosphatase: phoA (NCTC10297_00711); ribosome biogenesis GTPase / thiamine phosphate phosphatase: rsgA (NCTC10297_01818).
  Thiamin diphosphate => Thiamin monophosphate. Thiamin diphosphate + H2O <=> Thiamin monophosphate + Orthophosphate (R00615, EC 3.6.1.-). Catalysed by ribosome biogenesis GTPase / thiamine phosphate phosphatase: rsgA.
  Thiamin diphosphate => Thiamin triphosphate. Thiamin diphosphate + ADP <=> Thiamin triphosphate + AMP (R11319, EC 2.7.4.3). Catalysed by adenylate kinase: adk (NCTC10297_01650).
  D-Glyceraldehyde 3-phosphate + Pyruvate => 1-Deoxy-D-xylulose 5-phosphate. Pyruvate + D-Glyceraldehyde 3-phosphate <=> 1-Deoxy-D-xylulose 5-phosphate + CO2 (R05636, EC 2.2.1.7). Catalysed by 1-deoxy-D-xylulose-5-phosphate synthase: dxs (NCTC10297_00755).
  [Enzyme]-cysteine + L-Cysteine => [Enzyme]-S-sulfanylcysteine. [Enzyme]-cysteine + L-Cysteine <=> [Enzyme]-S-sulfanylcysteine + L-Alanine (R07460, EC 2.8.1.7). Catalysed by cysteine desulfurase: iscS (NCTC10297_01150).
